Protein biosynthesis > ribosome biogenesis > large ribosomal subunit (LSU) > LSU processome
Petunia axillaris, MapMan bin assignment (PLAZA 5.0)

Identifier: 17.1.2.2
Parent bin: Protein biosynthesis > ribosome biogenesis > large ribosomal subunit (LSU)
Child terms with annotated genes: Protein biosynthesis > ribosome biogenesis > large ribosomal subunit (LSU) > LSU processome > pre-60S ribosomal subunit nuclear assembly (21); Protein biosynthesis > ribosome biogenesis > large ribosomal subunit (LSU) > LSU processome > pre-60S ribosomal subunit nuclear export (16); Protein biosynthesis > ribosome biogenesis > large ribosomal subunit (LSU) > LSU processome > 60S ribosomal subunit cytoplasmic maturation (13)

Protein biosynthesis > ribosome biogenesis > large ribosomal subunit (LSU) > LSU processome > pre-60S ribosomal subunit nuclear assembly (21):
Peaxi162Scf00001g00482, Peaxi162Scf00004g04012, Peaxi162Scf00004g04214, Peaxi162Scf00004g04219, Peaxi162Scf00011g00938, Peaxi162Scf00016g00358, Peaxi162Scf00069g01212, Peaxi162Scf00078g00424, Peaxi162Scf00086g01414, Peaxi162Scf00089g01530, Peaxi162Scf00107g01320, Peaxi162Scf00110g02022, Peaxi162Scf00150g00411, Peaxi162Scf00166g00526, Peaxi162Scf00274g00336, Peaxi162Scf00284g00133, Peaxi162Scf00441g00013, Peaxi162Scf00458g00325, Peaxi162Scf00592g00003, Peaxi162Scf00700g00427, Peaxi162Scf01084g00120

Protein biosynthesis > ribosome biogenesis > large ribosomal subunit (LSU) > LSU processome > pre-60S ribosomal subunit nuclear export (16):
Peaxi162Scf00535g00325, Peaxi162Scf00152g00095, Peaxi162Scf00078g00146, Peaxi162Scf00053g00199, Peaxi162Scf00540g00127, Peaxi162Scf00048g01725, Peaxi162Scf00325g00093, Peaxi162Scf00038g02247, Peaxi162Scf00041g01738, Peaxi162Scf00311g00119, Peaxi162Scf00011g00014, Peaxi162Scf00638g00414, Peaxi162Scf00851g00425, Peaxi162Scf00357g00048, Peaxi162Scf00334g00113, Peaxi162Scf00226g00823

Protein biosynthesis > ribosome biogenesis > large ribosomal subunit (LSU) > LSU processome > 60S ribosomal subunit cytoplasmic maturation (13):
Peaxi162Scf00045g01736, Peaxi162Scf00057g02234, Peaxi162Scf00063g02220, Peaxi162Scf00066g01930, Peaxi162Scf00074g01737, Peaxi162Scf00259g00019, Peaxi162Scf00286g00330, Peaxi162Scf00429g00122, Peaxi162Scf00431g00619, Peaxi162Scf00459g00837, Peaxi162Scf00784g00423, Peaxi162Scf01149g00220, Peaxi162Scf01445g00008
